A KEGG organism pathway
Organism: Raphanus sativus (radish) (Eukaryotes > Plants > Eudicots > Mustard family)
Genes are placed on KEGG's reference pathway by orthology. The organism may not use every step.

Interactions and regulation (reference wiring, genes placed by orthology)
* 108826795 [YKT6] group (108826795 [YKT6], 108841243 [YKT6], 108841503 [YKT6], 108844012 [YKT6], 130502326 [YKT6]) activates the complex of 108805707 [VTI1] group (108805707 [VTI1], 108824256 [VTI1], 108829203 [VTI1], 108851855 [VTI1]) + 108823415 [SYP5]/108842425 [SYP5]/108863256 [SYP5].
* 108818659 [SFT1] group (108818659 [SFT1], 108818662 [SFT1], 108831043 [SFT1], 108834666 [SFT1], 130498323 [SFT1], 130504670 [SFT1]) activates the complex of 108826795 [YKT6] group + 108805859 [GOSR1] group (108805859 [GOSR1], 108823006 [GOSR1], 108849085 [GOSR1], 108860799 [GOSR1]) + 108806326 [STX5] group (108806326 [STX5], 108847580 [STX5], 108856801 [STX5], 108861826 [STX5], 130495934 [STX5]).
* 108817941 [BET1]/108820699 [BET1]/108857554 [BET1] activates the complex of 108811311 [SEC22] group (108811311 [SEC22], 108819224 [SEC22], 108820634 [SEC22], 108829134 [SEC22], 108836622 [SEC22]) + 108811691 [GOSR2] + 108806326 [STX5] group.
* 108811311 [SEC22] group activates the complex of 108856790 [SEC20] + 108863282 [USE1] + 108812486 [STX18].

Genes
* 108807486: putative syntaxin-131 [K08486]
* 108808395: syntaxin-125 [K08486]
* 108810142: syntaxin-112 [K08486]
* 108810766: putative syntaxin-131 [K08486]
* 108817650: syntaxin-132 isoform X1 [K08486]
* 108821445: syntaxin-125 [K08486]
* 108822657: LOW QUALITY PROTEIN: syntaxin-related protein KNOLLE [K08486]
* 108825691: syntaxin-132-like [K08486]
* 108826395: syntaxin-123 [K08486]
* 108834727: syntaxin-122-like [K08486]
* 108838114: syntaxin-related protein KNOLLE-like [K08486]
* 108844500: syntaxin-132 [K08486]
* 108848017: syntaxin-132-like [K08486]
* 108848635: syntaxin-122 [K08486]
* 108852486: syntaxin-122-like [K08486]
* 108860409: syntaxin-121 isoform X1 [K08486]
* 108860605: syntaxin-125-like [K08486]
* 108860634: putative syntaxin-131 [K08486]
* 108861662: syntaxin-121 [K08486]
* 108861846: syntaxin-121 isoform X2 [K08486]
* 108862575: syntaxin-112-like [K08486]
* 130498783: syntaxin-125-like [K08486]
* 130509212: syntaxin-related protein KNOLLE-like [K08486]
* 108806932: syntaxin-43 isoform X1 [K08489]
* 108827129: syntaxin-42 isoform X1 [K08489]
* 108857049: syntaxin-43 [K08489]
* 108806326: syntaxin-32 isoform X1 [K08490]
* 108847580: syntaxin-31 [K08490]
* 108856801: syntaxin-32 [K08490]
* 108861826: syntaxin-32 isoform X1 [K08490]
* 130495934: syntaxin-32-like isoform X1 [K08490]
* 108812486: syntaxin-81 [K08492]
* 108805707: vesicle transport v-SNARE 12 [K08493]
* 108824256: vesicle transport v-SNARE 12 [K08493]
* 108829203: vesicle transport v-SNARE 11 [K08493]
* 108851855: vesicle transport v-SNARE 11 [K08493]
* 108805859: Golgi SNAP receptor complex member 1-1 [K08495]
* 108823006: Golgi SNAP receptor complex member 1-1 isoform X1 [K08495]
* 108849085: Golgi SNAP receptor complex member 1-2 [K08495]
* 108860799: Golgi SNAP receptor complex member 1-1 [K08495]
* 108811691: membrin-11 [K08496]
* 108856790: uncharacterized protein LOC108856790 [K08497]
* 108820738: syntaxin-61 [K08500]
* 108840546: syntaxin-61 isoform X1 [K08500]
* 108823415: syntaxin-52 [K08503]
* 108842425: syntaxin-52 [K08503]
* 108863256: syntaxin-51 [K08503]
* 108817941: bet1-like SNARE 1-1 [K08504]
* 108820699: bet1-like SNARE 1-2 [K08504]
* 108857554: bet1-like SNARE 1-1 [K08504]
* 108818659: bet1-like protein At4g14600 [K08505]
* 108818662: bet1-like protein At4g14600 [K08505]
* 108831043: bet1-like protein At4g14600 [K08505]
* 108834666: bet1-like protein At4g14600 [K08505]
* 130498323: bet1-like protein At4g14600 [K08505]
* 130504670: bet1-like protein At4g14600 [K08505]
* 108805661: syntaxin-71 [K08506]
* 108810281: syntaxin-72 [K08506]
* 108856925: syntaxin-71 [K08506]
* 108860370: syntaxin-73 [K08506]
* 108863282: uncharacterized protein LOC108863282 [K08507]
* 108809854: putative vesicle-associated membrane protein 726 [K08515]
* 108810180: vesicle-associated membrane protein 725-like [K08515]
* 108813058: vesicle-associated membrane protein 722 [K08515]
* 108818445: vesicle-associated membrane protein 713 [K08515]
* 108818517: vesicle-associated membrane protein 714-like isoform X1 [K08515]
* 108819007: vesicle-associated membrane protein 721 [K08515]
* 108819162: vesicle-associated membrane protein 711 [K08515]
* 108822076: vesicle-associated membrane protein 711 [K08515]
* 108842413: vesicle-associated membrane protein 724 [K08515]
* 108842659: vesicle-associated membrane protein 714 [K08515]
* 108844422: vesicle-associated membrane protein 722 [K08515]
* 108844756: vesicle-associated membrane protein 722 [K08515]
* 108845817: vesicle-associated membrane protein 714 [K08515]
* 108847169: LOW QUALITY PROTEIN: putative vesicle-associated membrane protein 726 [K08515]
* 108847171: vesicle-associated membrane protein 722-like [K08515]
* 108848603: vesicle-associated membrane protein 727 [K08515]
* 108852444: vesicle-associated membrane protein 722-like [K08515]
* 108857252: vesicle-associated membrane protein 721 [K08515]
* 108861435: vesicle-associated membrane protein 721 [K08515]
* 108861676: vesicle-associated membrane protein 727 [K08515]
* 130504737: vesicle-associated membrane protein 714-like [K08515]
* 130507224: vesicle-associated membrane protein 711-like [K08515]
* 130508777: vesicle-associated membrane protein 711-like [K08515]
* 108826795: VAMP-like protein YKT61 [K08516]
* 108841243: VAMP-like protein YKT61 [K08516]
* 108841503: VAMP-like protein YKT61 [K08516]
* 108844012: VAMP-like protein YKT61 [K08516]
* 130502326: VAMP-like protein YKT61 [K08516]
* 108811311: 25.3 kDa vesicle transport protein SEC22-1 [K08517]
* 108819224: 25.3 kDa vesicle transport protein SEC22-1-like [K08517]
* 108820634: 25.3 kDa vesicle transport protein SEC22-1-like [K08517]
* 108829134: 25.3 kDa vesicle transport protein SEC22-1 [K08517]
* 108836622: 25.3 kDa vesicle transport protein SEC22-1-like [K08517]

The pathway described above: SNARE interactions in vesicular transport - Raphanus sativus (radish)
KEGG pathway rsz04130
Class: Genetic Information Processing > Folding, sorting and degradation
